One subsystem of EMBL GEMs Saccharomonospora cyanea NA 134, a genome-scale metabolic model of Saccharomonospora cyanea NA 134: 40 reactions and 37 genes.
The model file names no subsystems; reactions are grouped by the subsystem or pathway that their identifiers have in BiGG, VMH, KEGG or MetaCyc, so a group may be only a fragment of its pathway.

1. 4 aminobutyrate reversible transport in via proton symport
   4-Aminobutanoate [extracellular space] + H+ [extracellular space] <=> 4-Aminobutanoate [cytosol] + H+ [cytosol]
   Genes: WP_005459194.1

2. Acetoacetate transport via proton symport
   Acetoacetate [extracellular space] + H+ [extracellular space] <=> Acetoacetate [cytosol] + H+ [cytosol]

3. N-acetylneuraminate proton symport
   N-Acetylneuraminate [extracellular space] + H+ [extracellular space] => N-Acetylneuraminate [cytosol] + H+ [cytosol]
   Genes: WP_005454917.1 or WP_005457279.1

4. 2 oxoglutarate reversible transport via symport
   2-Oxoglutarate [extracellular space] + H+ [extracellular space] <=> 2-Oxoglutarate [cytosol] + H+ [cytosol]
   Genes: WP_005454951.1 or WP_005459178.1

5. L alanine reversible transport via proton symport
   L-Alanine [extracellular space] + H+ [extracellular space] <=> L-Alanine [cytosol] + H+ [cytosol]
   Genes: WP_005454765.1 or WP_005456870.1 or WP_005457064.1

6. Alanine-Sodium symporter
   L-Alanine [extracellular space] + Sodium [extracellular space] => L-Alanine [cytosol] + Sodium [cytosol]
   Genes: WP_005457064.1

7. L arganine reversible transport via proton symport
   L-Arginine [extracellular space] + H+ [extracellular space] => L-Arginine [cytosol] + H+ [cytosol]
   Genes: WP_005456149.1

8. ARGtiDF
   L-Arginine [extracellular space] <=> L-Arginine [cytosol]
   Genes: WP_005457638.1

9. Benzoate transport (diffusion)
   Benzoate [extracellular space] <=> Benzoate [cytosol]
   Genes: none (spontaneous)

10. CAATPS
   ATP [cytosol] + 2 Calcium [cytosol] + H2O [cytosol] => ADP [cytosol] + Phosphate [cytosol] + 2 Calcium [extracellular space] + H+ [extracellular space]
   Genes: WP_043537418.1

11. Choline transport via proton symport
   Choline [extracellular space] + H+ [extracellular space] <=> Choline [cytosol] + H+ [cytosol]
   Genes: WP_083844763.1

12. CO2 transporter via diffusion
   CO2 [extracellular space] <=> CO2 [cytosol]
   Genes: none (spontaneous)

13. CO transporter via diffusion
   Carbon monoxide [cytosol] <=> Carbon monoxide [extracellular space]

14. D lactate transport via proton symport
   H+ [extracellular space] + D-Lactate [extracellular space] <=> H+ [cytosol] + D-Lactate [cytosol]
   Genes: WP_052309150.1

15. Deoxyribose transport via ABC system
   ATP [cytosol] + H2O [cytosol] + Deoxyribose [extracellular space] => ADP [cytosol] + H+ [cytosol] + Phosphate [cytosol] + Deoxyribose [cytosol]

16. L-fucose transport via proton symport
   L-Fucose [extracellular space] + H+ [extracellular space] <=> L-Fucose [cytosol] + H+ [cytosol]

17. Glyceraldehyde facilitated diffusion
   D-Glyceraldehyde [extracellular space] <=> D-Glyceraldehyde [cytosol]
   Genes: WP_005453598.1

18. Glycerol transport via channel
   Glycerol [cytosol] <=> Glycerol [extracellular space]
   Genes: WP_005453598.1

19. Glycine reversible transport via proton symport
   Glycine [extracellular space] + H+ [extracellular space] <=> Glycine [cytosol] + H+ [cytosol]
   Genes: WP_005457064.1

20. Guanine reversible transport via proton symport
   Guanine [extracellular space] + H+ [extracellular space] => Guanine [cytosol] + H+ [cytosol]
   Genes: WP_005459518.1

21. H2O transport via diffusion
   H2O [extracellular space] <=> H2O [cytosol]
   Genes: none (spontaneous)

22. H2St
   Hydrogen sulfide [extracellular space] <=> Hydrogen sulfide [cytosol]
   Genes: none (spontaneous)

23. Hypoxanthine reversible transport via proton symport
   H+ [extracellular space] + Hypoxanthine [extracellular space] => H+ [cytosol] + Hypoxanthine [cytosol]
   Genes: WP_005459518.1

24. L-idonate transport via proton symport, reversible, EC 3.6.3
   H+ [extracellular space] + L-Idonate [extracellular space] <=> H+ [cytosol] + L-Idonate [cytosol]
   Genes: WP_005457595.1

25. Potassium reversible transport  via proton symport
   H+ [extracellular space] + Potassium [extracellular space] => H+ [cytosol] + Potassium [cytosol]
   Genes: WP_005456477.1 or WP_043536508.1 or (WP_043536508.1 and WP_043537300.1)

26. Lactose transport via proton symport
   H+ [extracellular space] + Lactose [extracellular space] <=> H+ [cytosol] + Lactose [cytosol]

27. LYStiDF
   L-Lysine [extracellular space] <=> L-Lysine [cytosol]
   Genes: WP_005457638.1

28. Maltotetraose transport via ABC system, EC 3.6.3
   ATP [cytosol] + H2O [cytosol] + Maltotetraose [extracellular space] => ADP [cytosol] + H+ [cytosol] + Maltotetraose [cytosol] + Phosphate [cytosol]
   Genes: WP_005454761.1 and WP_005454762.1 and WP_005454763.1

29. Sodium proton antiporter  HNA is 11
   Sodium [cytosol] + H+ [extracellular space] => H+ [cytosol] + Sodium [extracellular space]
   Genes: WP_005455559.1 or WP_005455561.1 or WP_005455563.1 or WP_005455565.1 or WP_005455568.1 or WP_005458228.1

30. Ammonia reversible transport
   Ammonium [extracellular space] <=> Ammonium [cytosol]
   Genes: WP_043536185.1 (can also be spontaneous)

31. NO transport (diffusion)
   Nitric oxide [extracellular space] <=> Nitric oxide [cytosol]

32. O2 transport  diffusion
   O2 [extracellular space] <=> O2 [cytosol]
   Genes: none (spontaneous)

33. Ornithine transport via diffusion
   Ornithine [extracellular space] <=> Ornithine [cytosol]
   Genes: WP_005457638.1

34. Phosphate reversible transport via symport
   H+ [extracellular space] + Phosphate [extracellular space] <=> H+ [cytosol] + Phosphate [cytosol]
   Genes: WP_005457736.1

35. Pantothenate reversible transport via proton symport
   H+ [extracellular space] + (R)-Pantothenate [extracellular space] <=> H+ [cytosol] + (R)-Pantothenate [cytosol]
   Genes: WP_005454836.1

36. L proline reversible transport via proton symport
   H+ [extracellular space] + L-Proline [extracellular space] <=> H+ [cytosol] + L-Proline [cytosol]
   Genes: WP_005456045.1 or WP_005459198.1

37. Na+/Proline-L symporter
   Sodium [extracellular space] + L-Proline [extracellular space] => Sodium [cytosol] + L-Proline [cytosol]
   Genes: WP_005454355.1

38. Spermidine transport out via proton antiport
   Spermidine [cytosol] + H+ [extracellular space] => H+ [cytosol] + Spermidine [extracellular space]
   Genes: WP_005457194.1

39. Succinate transport via proton symport
   H+ [extracellular space] + Succinate [extracellular space] <=> H+ [cytosol] + Succinate [cytosol]
   Genes: WP_043536585.1

40. Urea transport via facilitate diffusion
   Urea [extracellular space] <=> Urea [cytosol]
   Genes: WP_005453152.1 or WP_005453598.1

Genes: WP_005459194.1, WP_005454917.1, WP_005457279.1, WP_005454951.1, WP_005459178.1, WP_005454765.1, WP_005456870.1, WP_005457064.1, WP_005456149.1, WP_005457638.1, WP_043537418.1, WP_083844763.1, WP_052309150.1, WP_005453598.1, WP_005459518.1, WP_005457595.1, WP_005456477.1, WP_043536508.1, WP_043537300.1, WP_005454761.1, WP_005454762.1, WP_005454763.1, WP_005455559.1, WP_005455561.1, WP_005455563.1, WP_005455565.1, WP_005455568.1, WP_005458228.1, WP_043536185.1, WP_005457736.1, WP_005454836.1, WP_005456045.1, WP_005459198.1, WP_005454355.1, WP_005457194.1, WP_043536585.1, WP_005453152.1

Subsystem: Transport, extracellular